Transport, Outer Membrane in Thalassospira profundimaris WP0211
Subsystem of EMBL GEMs Thalassospira profundimaris WP0211, a genome-scale metabolic model of Thalassospira profundimaris WP0211. It holds 24 reactions and 11 genes.
The model file names no subsystems; reactions are grouped by the subsystem or pathway that their identifiers have in BiGG, VMH, KEGG or MetaCyc, so a group may be only a fragment of its pathway.

reaction | equation | compartment | EC | gene rule | PMID
DHCINM transport via diffusion  extracellular to periplasm | 3,4-Dihydroxy-trans-cinnamate [extracellular space] ⇌ 3,4-Dihydroxy-trans-cinnamate [periplasm] | several | - | - | -
3-methylbutanoic acid transport via diffusion (extracellular to periplasm) | 3-Methylbutanoic acid [extracellular space] ⇌ 3-Methylbutanoic acid [periplasm] | several | - | WP_008891382.1 or WP_081579271.1 | -
3OXOADPt LPAREN ex RPAREN | 3-Oxoadipate [extracellular space] ⇌ 3-Oxoadipate [periplasm] | several | - | - | -
Arsenate transporter (extracellular to periplasm) | Arsenate [extracellular space] ⇌ Arsenate [periplasm] | several | - | WP_008891382.1 or WP_081579271.1 | -
Fatty acid (dodecanoate) transport via facilitated irreversible diffusion (extracellular to periplasm) | Dodecanoate (n-C12:0) [extracellular space] → Dodecanoate (n-C12:0) [periplasm] | several | - | WP_008888621.1 | -
Fe-enterobactin transport via ton system (extracellular) | Fe-enterobactin [extracellular space] + H+ [periplasm] → H+ [cytosol] + Fe-enterobactin [periplasm] | several | - | - | -
Ferulate transport via diffusion  extracellular to periplasm | Ferulate [extracellular space] ⇌ Ferulate [periplasm] | several | - | - | -
Guanine transport via diffusion (extracellular to periplasm) | Guanine [extracellular space] ⇌ Guanine [periplasm] | several | - | WP_008891382.1 or WP_081579271.1 | -
Hexadecanoate transport via facilitated irreversible diffusion (extracellular to periplasm) | Hexadecanoate (n-C16:0) [extracellular space] → Hexadecanoate (n-C16:0) [periplasm] | several | - | WP_008888621.1 | -
Hexadecenoate transport via facilitated irreversible diffusion (extracellular to periplasm) | Hexadecenoate (n-C16:1) [extracellular space] → Hexadecenoate (n-C16:1) [periplasm] | several | - | WP_008888621.1 | -
4-hydroxyphenylacetate transport via diffusion (extracellular to periplasm) | 4-Hydroxyphenylacetate [extracellular space] ⇌ 4-Hydroxyphenylacetate [periplasm] | several | - | WP_008890022.1 | -
Isobutyrate transport via diffusion (extracellular to periplasm) | Isobutyrate [extracellular space] ⇌ Isobutyrate [periplasm] | several | - | WP_008891382.1 or WP_081579271.1 | -
Octadecanoate transport via facilitated irreversible diffusion (extracellular to periplasm) | Octadecanoate (n-C18:0) [extracellular space] → Octadecanoate (n-C18:0) [periplasm] | several | - | WP_008888621.1 | -
Octadecenoate (n-C18:1) transport via facilitated irreversible diffusion (extracellular to periplasm) | Octadecenoate (n-C18:1) [extracellular space] → Octadecenoate (n-C18:1) [periplasm] | several | - | WP_008888621.1 | -
Oxalate:Formate antiporter (extracellular to periplasm) | Oxalate [extracellular space] ⇌ Oxalate [periplasm] | several | - | WP_008891382.1 or WP_081579271.1 | -
Salmochelin S4 Fe III transport via ton system extracellular | H+ [periplasm] + Salmochelin-S4-Fe-III [extracellular space] → H+ [cytosol] + Salmochelin-S4-Fe-III [periplasm] | several | - | WP_008891378.1 and WP_008892305.1 and WP_040824151.1 and WP_081579253.1 | -
T4HCINNM transport via diffusion  extracellular to periplasm | Trans 4 Hydroxycinnamate [extracellular space] ⇌ Trans 4 Hydroxycinnamate [periplasm] | several | - | - | -
Toluene  outer membrane porin transport | Toluene [extracellular space] ⇌ Toluene [periplasm] | several | - | WP_008891382.1 or WP_081579271.1 | -
Tetradecanoate transport via facilitated irreversible diffusion (extracellular to periplasm) | Tetradecanoate (n-C14:0) [extracellular space] → Tetradecanoate (n-C14:0) [periplasm] | several | - | WP_008888621.1 | -
Tetradecenoate transport via facilitated irreversible diffusion (extracellular to periplasm) | Tetradecenoate (n-C14:1) [extracellular space] → Tetradecenoate (n-C14:1) [periplasm] | several | - | WP_008888621.1 | -
Novobiocin transport via diffusion (extracellular to periplasm) | Novobiocin [extracellular space] ⇌ Novobiocin [periplasm] | several | - | none (spontaneous) | -
Novobiocin transport via TolC system | H+ [periplasm] + Novobiocin [periplasm] → H+ [cytosol] + Novobiocin [extracellular space] | several | - | WP_008890170.1 and WP_008890171.1 and WP_008890971.1 | -
Rifampin transport via diffusion (extracellular to periplasm) | Rifampin [extracellular space] ⇌ Rifampin [periplasm] | several | - | none (spontaneous) | -
Rifampin transport via TolC system | H+ [periplasm] + Rifampin [periplasm] → H+ [cytosol] + Rifampin [extracellular space] | several | - | WP_008890170.1 and WP_008890171.1 and WP_008890971.1 | -